L-lysine degradation via saccharopine pathway in Photobacterium andalusiense

Class: Amino-acid degradation. Proteins placed by automatic annotation (unreviewed entries).

Sub-pathway: glutaryl-CoA from L-lysine
Step 6 of 6: dihydrolipoyllysine-residue succinyltransferase (EC 2.3.1.61). Genes: sucB (PAND9192_00247, A0A1Y6M695)
  N(6)-[(R)-dihydrolipoyl]-L-lysyl-[protein] + succinyl-CoA = N(6)-[(R)-S(8)-succinyldihydrolipoyl]-L-lysyl-[protein] + CoA [RHEA:15213]
